Organism: Letharia lupina. Proteins placed by automatic annotation (unreviewed entries).

Sub-pathway: L-methionine from S-methyl-5-thio-alpha-D-ribose 1-phosphate
Step 1 of 6: S-methyl-5-thioribose-1-phosphate isomerase (EC 5.3.1.23). Genes: MRI1 (HO133_008699, A0A8H6FGH6)
  5-(methylsulfanyl)-alpha-D-ribose 1-phosphate = 5-(methylsulfanyl)-D-ribulose 1-phosphate [RHEA:19989]
Step 2 of 6: methylthioribulose 1-phosphate dehydratase (EC 4.2.1.109). Genes: MDE1 (HO133_003872, A0A8H6CAR4)
  5-(methylsulfanyl)-D-ribulose 1-phosphate = 5-methylsulfanyl-2,3-dioxopentyl phosphate + H2O [RHEA:15549]
Step 5 of 6: acireductone dioxygenase (Ni(2+)-requiring) (EC 1.13.11.53); acireductone dioxygenase (Fe(2+)-requiring) (EC 1.13.11.54). Genes: ADI1 (HO133_003431, A0A8H6CBP9), ADI1 (HO133_002198, A0A8H6FB31)
  1,2-dihydroxy-5-(methylsulfanyl)pent-1-en-3-one + O2 = 3-(methylsulfanyl)propanoate + CO + formate + 2 H(+) [RHEA:14161]
  1,2-dihydroxy-5-(methylsulfanyl)pent-1-en-3-one + O2 = 4-methylsulfanyl-2-oxobutanoate + formate + 2 H(+) [RHEA:24504]
Step 5 of 6: acireductone dioxygenase (Fe(2+)-requiring) (EC 1.13.11.54); acireductone dioxygenase (Ni(2+)-requiring) (EC 1.13.11.53). Genes: ADI1 (HO133_005414, A0A8H6F8H2)
  1,2-dihydroxy-5-(methylsulfanyl)pent-1-en-3-one + O2 = 4-methylsulfanyl-2-oxobutanoate + formate + 2 H(+) [RHEA:24504]
  1,2-dihydroxy-5-(methylsulfanyl)pent-1-en-3-one + O2 = 3-(methylsulfanyl)propanoate + CO + formate + 2 H(+) [RHEA:14161]

Pathway: L-methionine biosynthesis via salvage pathway (amino-acid biosynthesis) in Letharia lupina.
